A KEGG organism pathway
Organism: Campylobacter avium (Prokaryotes > Bacteria > Campylobacterota > Campylobacter)
Derived from the reference map by orthology, which does not show that the pathway is active here.

Genes
CAV_0515: collagenase-like peptidase, U32 family [K08303; EC 3.4.-.-]

The pathway described above: Epithelial cell signaling in Helicobacter pylori infection - Campylobacter avium
KEGG pathway cavi05120
Class: Human Diseases > Infectious disease: bacterial
